Organism: Mus musculus (translated from human by orthology)
Evidence: text mining, prediction, high-throughput screens or automatic expansion of pathway diagrams; not curated as such by hand

Text-mined or predicted regulation:
1. Transcription factors without a cited paper, each regulates transcription of [this gene product]: Ctcf, Egr1, Esr1, Fos, Hnf4a, Mitf, Stat1, Tfap2c [PAZAR, DoRothEA confidence D]

Target: Sh2d5
Identifier: Q8JZW5
Protein name: SH2 domain-containing protein 5